EMBL GEMs Paenibacillus pini JCM 16418: Transport, Outer Membrane
Organism: Paenibacillus pini JCM 16418
10 reactions and 2 genes.
The model file names no subsystems; reactions are grouped by the subsystem or pathway that their identifiers have in BiGG, VMH, KEGG or MetaCyc, so a group may be only a fragment of its pathway.

1. 3-methylbutanoic acid transport via diffusion (extracellular to periplasm) (3MBtex)
   3-Methylbutanoic acid [extracellular space] <=> 3-Methylbutanoic acid [periplasm]
   Genes: WP_036652860.1

2. 3OXOADPt LPAREN ex RPAREN (3OXOADPt_ex)
   3-Oxoadipate [extracellular space] <=> 3-Oxoadipate [periplasm]

3. Benzoate transport via diffusion (extracellular to periplasm) (BZtex)
   Benzoate [extracellular space] <=> Benzoate [periplasm]
   Genes: WP_036652860.1

4. Catechol transport via diffusion  extracellular to periplasm (CATECHOLtex)
   Catechol [extracellular space] <=> Catechol [periplasm]

5. Cromate transport via diffusion (extracellular to periplasm) (CRO4tex)
   Chromate [extracellular space] <=> Chromate [periplasm]
   Genes: WP_036652860.1

6. Fe-enterobactin transport via ton system (extracellular) (FEENTERtonex)
   Fe-enterobactin [extracellular space] + H+ [periplasm] => H+ [cytosol] + Fe-enterobactin [periplasm]

7. Guanine transport via diffusion (extracellular to periplasm) (GUAtex)
   Guanine [extracellular space] <=> Guanine [periplasm]
   Genes: WP_036652860.1

8. 4-hydroxyphenylacetate transport via diffusion (extracellular to periplasm) (HPAtex)
   4-Hydroxyphenylacetate [extracellular space] <=> 4-Hydroxyphenylacetate [periplasm]
   Genes: WP_036645454.1

9. Toluene  outer membrane porin transport (TOLtex)
   Toluene [extracellular space] <=> Toluene [periplasm]
   Genes: WP_036652860.1

10. Uridine transport via diffusion (extracellular to periplasm) (URItex)
   Uridine [extracellular space] <=> Uridine [periplasm]

Genes: WP_036652860.1, WP_036645454.1